Generation of precursor metabolites and energy

Organism: Triticum spelta subsp. spelta
Source: Plant Reactome R-TSP-2961031; GO: generation of precursor metabolites and energy (GO:0006091)

Inferred computationally, by protein orthology, from the curated rice pathway; names of forms and residue numbers follow that pathway's proteins.

Parent pathway: Metabolism and regulation
Child pathways:
- Mitochondrial pyruvate metabolism
- TCA cycle (plant)

Genes (sub-pathways included) (68): TraesTSP1A01G080000, TraesTSP1A01G451300, TraesTSP1B01G091100, TraesTSP1B01G200400, TraesTSP1B01G474300, TraesTSP1D01G079700, TraesTSP1D01G186100, TraesTSP1D01G460300, TraesTSP2A01G044200, TraesTSP2A01G086300, TraesTSP2A01G203200, TraesTSP2A01G240000, TraesTSP2A01G257100, TraesTSP2A01G276500, TraesTSP2A01G365700, TraesTSP2A01G604600, TraesTSP2A01G626100, TraesTSP2B01G057200, TraesTSP2B01G105900, TraesTSP2B01G243100, TraesTSP2B01G272500, TraesTSP2B01G285000, TraesTSP2B01G297200, TraesTSP2B01G389700, TraesTSP2B01G641500, TraesTSP2B01G667000, TraesTSP2D01G046100, TraesTSP2D01G089500, TraesTSP2D01G226500, TraesTSP2D01G253400, TraesTSP2D01G261800, TraesTSP2D01G284400, TraesTSP2D01G368200, TraesTSP2D01G622800, TraesTSP2D01G647400, TraesTSP3A01G258900, TraesTSP3A01G490100, TraesTSP3B01G290600, TraesTSP3B01G543500, TraesTSP3D01G259800, TraesTSP3D01G492200, TraesTSP4A01G141400, TraesTSP4B01G180000, TraesTSP4B01G356800, TraesTSP4D01G182500, TraesTSP4D01G351000, TraesTSP5A01G206500, TraesTSP5A01G533500, TraesTSP5B01G211200, TraesTSP5D01G218200, TraesTSP6A01G141600, TraesTSP6A01G175900, TraesTSP6A01G187700, TraesTSP6A01G205500, TraesTSP6A01G388900, TraesTSP6B01G211100, TraesTSP6B01G243700, TraesTSP6B01G258200, TraesTSP6B01G276000, TraesTSP6B01G479400, TraesTSP6D01G164000, TraesTSP6D01G194100, TraesTSP6D01G204800, TraesTSP6D01G222900, TraesTSP6D01G414000, TraesTSP7A01G339200, TraesTSP7B01G229900, TraesTSP7D01G343700